Response to Aluminum stress

Organism: Galdieria sulphuraria
Source: Plant Reactome R-GSU-9639136; GO: response to aluminum ion (GO:0010044)

Inferred computationally, by protein orthology, from the curated rice pathway; names of forms and residue numbers follow that pathway's proteins.

Parent pathway: Response to heavy metals

Steps (the source gives no order; links and order are inferred where one step's product is used by another):

Step 1: Influx of Al3+
Al3+ [extracellular region] => Al3+ [cytosol]
Catalyst: Homologues of NRAMP1 [plasma membrane], aluminum ion transmembrane transporter activity
Where:
  Al3+ = aluminium(3+)
  Homologues of NRAMP1 = any of Gasu_06870, Gasu_26760, Gasu_28670
Next: step 2

Step 2: Sequesteration of Al
Al3+ [cytosol] => Al3+ [plant-type vacuole lumen]
Catalyst: Gasu_50620 [plant-type vacuole membrane], ABC-type transporter activity

Members (4): Gasu_06870, Gasu_26760, Gasu_28670, Gasu_50620